One subsystem of EMBL GEMs Saccharophagus degradans 2 40, a genome-scale metabolic model of Saccharophagus degradans 2 40: 14 reactions and 16 genes.
The model file names no subsystems; reactions are grouped by the subsystem or pathway that their identifiers have in BiGG, VMH, KEGG or MetaCyc, so a group may be only a fragment of its pathway.

1. 1,4-alpha-D-glucan transport via diffusion (extracellular to periplasm) irreversible, EC 2.4.1.161
   1,4-alpha-D-glucan [extracellular space] -> 1,4-alpha-D-glucan [periplasm]

2. 4-Hydroxybenzoate transport (extracellular)
   4-Hydroxybenzoate [extracellular space] <-> 4-Hydroxybenzoate [periplasm]
   Genes: WP_011466773.1 or WP_011469094.1

3. Arsenate transporter (extracellular to periplasm)
   Arsenate [extracellular space] <-> Arsenate [periplasm]
   Genes: WP_011466773.1 or WP_011469094.1

4. Guanine transport via diffusion (extracellular to periplasm)
   Guanine [extracellular space] <-> Guanine [periplasm]
   Genes: WP_011466773.1 or WP_011469094.1

5. Hexadecenoate transport via facilitated irreversible diffusion (extracellular to periplasm)
   Hexadecenoate (n-C16:1) [extracellular space] -> Hexadecenoate (n-C16:1) [periplasm]

6. 4-hydroxyphenylacetate transport via diffusion (extracellular to periplasm)
   4-Hydroxyphenylacetate [extracellular space] <-> 4-Hydroxyphenylacetate [periplasm]
   Genes: WP_011468769.1

7. Salmochelin S4 Fe III transport via ton system extracellular
   H+ [periplasm] + Salmochelin-S4-Fe-III [extracellular space] -> H+ [cytosol] + Salmochelin-S4-Fe-III [periplasm]
   Genes: (WP_011466995.1 and WP_011468961.1 and WP_011469009.1 and WP_083763022.1) or (WP_011468767.1 and WP_011468961.1 and WP_011469009.1 and WP_083763022.1) or (WP_011468961.1 and WP_011469009.1 and WP_011469355.1 and WP_083763022.1) or (WP_011468961.1 and WP_011469009.1 and WP_011470260.1 and WP_083763022.1) or (WP_011468961.1 and WP_011469009.1 and WP_041325724.1 and WP_083763022.1)

8. Toluene  outer membrane porin transport
   Toluene [extracellular space] <-> Toluene [periplasm]
   Genes: WP_011466773.1 or WP_011469094.1

9. Tetradecenoate transport via facilitated irreversible diffusion (extracellular to periplasm)
   Tetradecenoate (n-C14:1) [extracellular space] -> Tetradecenoate (n-C14:1) [periplasm]

10. Uridine transport via diffusion (extracellular to periplasm)
   Uridine [extracellular space] <-> Uridine [periplasm]

11. Novobiocin transport via diffusion (extracellular to periplasm)
   Novobiocin [extracellular space] <-> Novobiocin [periplasm]
   Genes: none (spontaneous)

12. Novobiocin transport via TolC system
   H+ [periplasm] + Novobiocin [periplasm] -> H+ [cytosol] + Novobiocin [extracellular space]
   Genes: (WP_011466854.1 and WP_011467600.1 and WP_011468746.1) or (WP_011466854.1 and WP_011467600.1 and WP_011469569.1) or (WP_011467600.1 and WP_011467775.1 and WP_011469569.1)

13. Rifampin transport via diffusion (extracellular to periplasm)
   Rifampin [extracellular space] <-> Rifampin [periplasm]
   Genes: none (spontaneous)

14. Rifampin transport via TolC system
   H+ [periplasm] + Rifampin [periplasm] -> H+ [cytosol] + Rifampin [extracellular space]
   Genes: (WP_011466854.1 and WP_011467600.1 and WP_011468746.1) or (WP_011466854.1 and WP_011467600.1 and WP_011469569.1) or (WP_011467600.1 and WP_011467775.1 and WP_011469569.1)

Subsystem: Transport, Outer Membrane